RNA processing > spliceosome-mediated pre-mRNA splicing > U2-type major spliceosome > U1 snRNP complex > component *(U1C)
Solanum tuberosum, MapMan bin assignment (Mercator4 v7, UniTato)

Identifier: 15.1.1.1.3
Parent bin: RNA processing > spliceosome-mediated pre-mRNA splicing > U2-type major spliceosome > U1 snRNP complex

Genes assigned to this bin (2):
- Soltu.DM.01G022810
- Soltu.DM.06G000740
